Organism: Centipeda periodontii DSM 2778. Proteins placed by automatic annotation (unreviewed entries).

Member: dTDP-4-dehydrorhamnose 3,5-epimerase (EC 5.1.3.13). Genes: rfbC (HMPREF9081_1928, F5RNU2), rfbC2 (HMPREF9081_2470, F5RQD4)
  dTDP-4-dehydro-6-deoxy-alpha-D-glucose = dTDP-4-dehydro-beta-L-rhamnose [RHEA:16969]
Other members. Genes: rfbD (HMPREF9081_0203, F5RIM4), rfbD2 (HMPREF9081_2458, F5RQC2)

Pathway: dTDP-L-rhamnose biosynthesis (carbohydrate biosynthesis) in Centipeda periodontii DSM 2778.
